Acsbg1
Organism: Mus musculus (translated from human by orthology)
Evidence: text mining, prediction, high-throughput screens or automatic expansion of pathway diagrams; not curated as such by hand
Identifier: Q99PU5
Protein name: Long-chain-fatty-acid--CoA ligase ACSBG1

Text-mined or predicted regulation:
1. Esr1 (Estrogen receptor) induces transcription of Acsbg1 [ExTRI, PAZAR, DoRothEA confidence D; PMID 12782587]
2. Nfya (Nuclear transcription factor Y subunit alpha) induces transcription of Acsbg1 [ExTRI; PMID 1310523]
3. Sp1 induces transcription of Acsbg1 [GEREDB; PMID 16125341]
4. Sp3 (Transcription factor Sp3) induces transcription of Acsbg1 [ExTRI, GEREDB; PMID 16125341]
5. Transcription factors without a cited paper, each regulates transcription of Acsbg1: Cebpa, Ctcf, Egr1, Fos, Foxa1, Gata3, Hnf4a, Runx1, Tfap2c, Znf263 [PAZAR, DoRothEA confidence D]; Grhl2, Nr5a2, Zfp217 [ReMap, DoRothEA confidence D]